A KEGG organism pathway
Organism: Candidatus Mancarchaeum acidiphilum Mia14 (Prokaryotes > Archaea > Microcaldota > Mancarchaeum)
The steps and any description are KEGG's general ones. This genome's genes are matched to them by orthology.
Only part of this genome's gene assignments is listed here.

## Reactions
  L-Valine <=> 3-Methyl-2-oxobutanoic acid. L-Valine + 2-Oxoglutarate <=> 3-Methyl-2-oxobutanoic acid + L-Glutamate (R01214, EC 2.6.1.42). Catalysed by branched-chain amino acid aminotransferase: Mia14_0113.

The pathway described above: Pantothenate and CoA biosynthesis - Candidatus Mancarchaeum acidiphilum Mia14
KEGG pathway marh00770
Class: Metabolism > Metabolism of cofactors and vitamins
